A KEGG organism pathway
Organism: Cercocebus atys (sooty mangabey) (Eukaryotes > Animals > Mammals > Primates)
The steps and any description are KEGG's general ones. This genome's genes are matched to them by orthology.

Reactions
  2-Aminoethylphosphonate => CMP-2-aminoethylphosphonate. CTP + 2-Aminoethylphosphonate <=> Diphosphate + CMP-2-aminoethylphosphonate (R04247, EC 2.7.7.14). Catalysed by ethanolamine-phosphate cytidylyltransferase: PCYT2 (105588586).
  CMP-2-aminoethylphosphonate => Diacylglyceryl-2-aminoethylphosphonate. CMP-2-aminoethylphosphonate + 1,2-Diacyl-sn-glycerol <=> CMP + Diacylglyceryl-2-aminoethylphosphonate (R04920, EC 2.7.8.1). Catalysed by ethanolaminephosphotransferase: SELENOI (105578501); choline/ethanolamine phosphotransferase: CEPT1 (105594376).
  N-Trimethyl-2-aminoethylphosphonate => CMP-N-trimethyl-2-aminoethylphosphonate. CTP + N-Trimethyl-2-aminoethylphosphonate <=> Diphosphate + CMP-N-trimethyl-2-aminoethylphosphonate (R02590, EC 2.7.7.15). Catalysed by choline-phosphate cytidylyltransferase: PCYT1B (105574608), PCYT1A (105575118).
  CMP-N-trimethyl-2-aminoethylphosphonate => Diacylglyceryl-N-trimethyl-2-aminoethylphosphonate. CMP-N-trimethyl-2-aminoethylphosphonate + 1,2-Diacyl-sn-glycerol <=> CMP + Diacylglyceryl-N-trimethyl-2-aminoethylphosphonate (R04922, EC 2.7.8.2). Catalysed by diacylglycerol cholinephosphotransferase: CHPT1 (105573314); choline/ethanolamine phosphotransferase: CEPT1.

This pathway is Phosphonate and phosphinate metabolism - Cercocebus atys (sooty mangabey).
KEGG pathway caty00440
Class: Metabolism > Metabolism of other amino acids

Natural products containing carbon-phosphorous bonds, so-called C-P compounds, are derivatives of phosphonate and phosphinate with substitution of alkyl group for hydrogen of phosphorus-hydrogen bonds. C-P compounds have been found in many organisms, but only protists and bacteria, mostly Actinobacteria, have biosynthetic capacity. A common reaction in the biosynthetic pathway is C-P bond forming reaction from phosphoenolpyruvate (PEP) to phosphonopyruvate (PnPy) catalyzed by PEP phosphomutase. 2-Aminoethylphosphonate (AEP) is the most abundant C-P compound in the natural world. AEP derivatives include phosphonoprotein, phosphonoglycan, and phosphonolipid. Other known C-P compounds are bioactive substances used in medicine (antibiotics) and agriculture (herbicide) such as fosfomycin, FR-33289, rhizocticin, and bialaphos.
